Root elongation

Organism: Glycine max
Source: Plant Reactome R-GMA-9675508

Inferred computationally, by protein orthology, from the curated rice pathway; names of forms and residue numbers follow that pathway's proteins.

Parent pathway: Root structure development

Steps (the source gives no order):

(1) Expression of ARF1
Outputs: LOC100802387
Compartment: nucleoplasm

(2) Expression of MKK4
Outputs: Homologues of MKK4
Compartment: nucleoplasm
Where:
  Homologues of MKK4 = any of MKK4, LOC100818488

(3) Expression of MKK5
Outputs: Homologues of MKK5
Compartment: mitochondrial matrix
Where:
  Homologues of MKK5 = any of MKK4, LOC100818488

(4) Expression of MPK3
Outputs: LOC100801339
Compartment: nucleoplasm

(5) Expression of MPK6
Outputs: Homologues of MPK6
Compartment: nucleoplasm
Activated by: IAA
Where:
  Homologues of MPK6 = any of GLYMA_07G206200, MAPK2
  IAA = indole-3-acetic acid

Participating genes (6): GLYMA_07G206200, LOC100801339, LOC100802387, LOC100818488, MAPK2, MKK4